Galactose metabolism in Gardnerella kenyensis
Subsystem of 2026100.4 (emmamglass/Gardnerella_Pangenome), a genome-scale metabolic model of Gardnerella kenyensis. It holds 5 reactions and 7 genes.
The model file names no subsystems; reactions are grouped by the subsystem or pathway that their identifiers have in BiGG, VMH, KEGG or MetaCyc, so a group may be only a fragment of its pathway.
Identifiers like arh:AHiyo8_44430 are KEGG genes, often of other species, which seem to stand in for this genome's matching genes.

1. Galactan Galactohydrolase, EC 3.2.1.145, 3.2.1.23
   H2O => beta D-Galactose  (cytosol)
   Genes: arh:AHiyo8_44430 or bbp:BBPR_0482

2. Lactose galactohydrolase, EC 3.2.1.108
   beta-Lactose + H2O <=> beta D-Galactose + ALPHA-D-GLUCOSE  (cytosol)
   Genes: bbp:BBPR_0482

3. Sucrose Alpha-Glucohydrolase, EC 3.2.1.10, 3.2.1.20, 3.2.1.26
   Sucrose + H2O <=> D-Fructose + ALPHA-D-GLUCOSE  (cytosol)
   Genes: gwc:GWCH70_0704 or gva:HMPREF0424_1332

4. 4-epimerase, EC 5.1.3.2
   UDP-glucose <=> UDP-galactose  (cytosol)
   Genes: gva:HMPREF0424_1119

5. UDP-D-galactopyranose furanomutase, EC 5.4.99.9
   UDP-galactose <=> UDP-D-galacto-1,4-furanose  (cytosol)
   Genes: gva:HMPREF0424_1179 or lacy:A4V08_23345

Genes: gva:HMPREF0424_1179, lacy:A4V08_23345, arh:AHiyo8_44430, bbp:BBPR_0482, gwc:GWCH70_0704, gva:HMPREF0424_1332, gva:HMPREF0424_1119